Organism: Molothrus ater. Proteins placed by automatic annotation (unreviewed entries).

Member: succinate-semialdehyde dehydrogenase (NAD(+)) (EC 1.2.1.24); succinate-semialdehyde dehydrogenase [NAD(P)(+)] (EC 1.2.1.16). Genes: Aldh5a1 (MOLATE_R06600, A0A7L3UYW2)
  succinate semialdehyde + NAD(+) + H2O = succinate + NADH + 2 H(+) [RHEA:13217]

Pathway: 4-aminobutanoate degradation (amino-acid degradation) in Molothrus ater.
